L-histidine degradation into L-glutamate in Phytomonospora endophytica

Class: Amino-acid degradation. Proteins placed by automatic annotation (unreviewed entries).

Sub-pathway: N-formimidoyl-L-glutamate from L-histidine
Step 1 of 3: histidine ammonia-lyase (EC 4.3.1.3). Genes: HNR73_000468 (A0A841F8R3)
  L-histidine = trans-urocanate + NH4(+) [RHEA:21232]
Step 2 of 3: urocanate hydratase (EC 4.2.1.49). Genes: hutU (HNR73_007716, A0A841G2E7)
  4-imidazolone-5-propanoate = trans-urocanate + H2O [RHEA:13101]
Step 3 of 3: imidazolonepropionase (EC 3.5.2.7). Genes: hutI (HNR73_007718, A0A841G4Y8)
  4-imidazolone-5-propanoate + H2O = N-formimidoyl-L-glutamate [RHEA:23660]
